A KEGG organism pathway
Organism: Arthrobacter jiangjiafuii (Prokaryotes > Bacteria > Actinomycetota > Arthrobacter)
Genes are placed on KEGG's reference pathway by orthology. The organism may not use every step.

Reactions:
* Trinitrotoluene => 4-Hydroxylamino-2,6-dinitrotoluene. Trinitrotoluene + 2 NADPH + 2 H+ <=> 4-Hydroxylamino-2,6-dinitrotoluene + 2 NADP+ + H2O (R08014, EC 1.-.-.-). Catalysed by N-ethylmaleimide reductase: KKR91_08215, KKR91_09570.
* Trinitrotoluene => 4-Hydroxylamino-2,6-dinitrotoluene. Trinitrotoluene + 2 NADH + 2 H+ <=> 4-Hydroxylamino-2,6-dinitrotoluene + 2 NAD+ + H2O (R08017, EC 1.-.-.-). Catalysed by N-ethylmaleimide reductase: KKR91_08215, KKR91_09570.
* Trinitrotoluene => 2-Hydroxylamino-4,6-dinitrotoluene. Trinitrotoluene + 2 NADH + 2 H+ <=> 2-Hydroxylamino-4,6-dinitrotoluene + 2 NAD+ + H2O (R08042, EC 1.-.-.-). Catalysed by N-ethylmaleimide reductase: KKR91_08215, KKR91_09570.

This pathway is Nitrotoluene degradation - Arthrobacter jiangjiafuii.
KEGG pathway ajg00633
Class: Metabolism > Xenobiotics biodegradation and metabolism
